Ribosome 50S subunit in Dactylococcopsis salina PCC 8305

Genome GCF_000317615.1 (Cyanobacteriota); 31 of 33 orthologous groups present.

- RplA, Ribosomal protein L1 (COG0081): DACSA_RS07200 (WP_015229118.1, 238 aa)
- RplB, Ribosomal protein L2 (COG0090): DACSA_RS17955 (WP_015231106.1, 275 aa)
- RplC, Ribosomal protein L3 (COG0087): DACSA_RS17940 (WP_041235583.1, 213 aa)
- RplD, Ribosomal protein L4 (COG0088): DACSA_RS17945 (WP_015231104.1, 210 aa)
- RplE, Ribosomal protein L5 (COG0094): DACSA_RS18000 (WP_015231115.1, 181 aa)
- RplF, Ribosomal protein L6P/L9E (COG0097): DACSA_RS18010 (WP_015231117.1, 179 aa)
- RplI, Ribosomal protein L9 (COG0359): DACSA_RS04275 (WP_015228590.1, 153 aa)
- RplJ, Ribosomal protein L10 (COG0244): DACSA_RS07205 (WP_015229119.1, 189 aa)
- RplK, Ribosomal protein L11 (COG0080): DACSA_RS07195 (WP_015229117.1, 141 aa)
- RplL, Ribosomal protein L7/L12 (COG0222): DACSA_RS07210 (WP_015229120.1, 134 aa)
- RplM, Ribosomal protein L13 (COG0102): DACSA_RS18070 (WP_015231129.1, 147 aa)
- RplN, Ribosomal protein L14 (COG0093): DACSA_RS17990 (WP_015231113.1, 122 aa)
- RplO, Ribosomal protein L15 (COG0200): DACSA_RS18025 (WP_015231120.1, 147 aa)
- RplP, Ribosomal protein L16/L10AE (COG0197): DACSA_RS17975 (WP_015231110.1, 136 aa)
- RplQ, Ribosomal protein L17 (COG0203): DACSA_RS18060 (WP_015231127.1, 116 aa)
- RplR, Ribosomal protein L18 (COG0256): DACSA_RS18015 (WP_015231118.1, 120 aa)
- RplS, Ribosomal protein L19 (COG0335): DACSA_RS07175 (WP_015229114.1, 118 aa)
- RplT, Ribosomal protein L20 (COG0292): DACSA_RS08560 (WP_015229372.1, 116 aa)
- RplU, Ribosomal protein L21 (COG0261): DACSA_RS15125 (WP_015230584.1, 130 aa)
- RplV, Ribosomal protein L22 (COG0091): DACSA_RS17965 (WP_015231108.1, 120 aa)
- RplW, Ribosomal protein L23 (COG0089): DACSA_RS17950 (WP_015231105.1, 101 aa)
- RplX, Ribosomal protein L24 (COG0198): DACSA_RS17995 (WP_015231114.1, 118 aa)
- RplY, Ribosomal protein L25 (general stress protein Ctc) (COG1825): DACSA_RS13370 (WP_015230265.1, 215 aa)
- RpmA, Ribosomal protein L27 (COG0211): DACSA_RS15130 (WP_015230585.1, 90 aa)
- RpmB, Ribosomal protein L28 (COG0227): DACSA_RS00750 (WP_015227946.1, 78 aa)
- RpmC, Ribosomal protein L29 (COG0255): DACSA_RS17980 (WP_015231111.1, 86 aa)
- RpmE, Ribosomal protein L31 (COG0254): DACSA_RS18080 (WP_015231131.1, 76 aa)
- RpmG, Ribosomal protein L33 (COG0267): DACSA_RS18965 (WP_071880295.1, 64 aa)
- RpmH, Ribosomal protein L34 (COG0230): DACSA_RS10195 (WP_015229678.1, 45 aa)
- RpmI, Ribosomal protein L35 (COG0291): DACSA_RS08555 (WP_015229371.1, 66 aa)
- RpmJ, Ribosomal protein L36 (COG0257): DACSA_RS19465 (WP_015231123.1, 37 aa)
Not found in this genome: RpmD (COG1841), RpmF (COG0333)
